Cysteine and methionine metabolism in Photobacterium phosphoreum
Subsystem of Photobacterium_phosphoreum_S39_bc34_testmultiplegenomes (TheMEMOLab/SalmonMicrobialGenomeAtlas_SMGA), a genome-scale metabolic model of Photobacterium phosphoreum. It holds 17 reactions and 13 genes.
The model file names no subsystems; reactions are grouped by the subsystem or pathway that their identifiers have in BiGG, VMH, KEGG or MetaCyc, so a group may be only a fragment of its pathway.

1. S Adenosyl L homocysteine hydrolase (R_rxn00141), EC 3.3.1.1
   H2O + S-Adenosyl-L-homocysteine → Adenosine + L-Homocysteine  (cytosol)
   Genes: unknown gene

2. 5 Methyltetrahydrofolate L homocysteine S methyltransferase (R_rxn00693), EC 2.1.1.13
   L-Homocysteine + 5-Methyltetrahydrofolate ⇌ L-Methionine + 5,6,7,8-Tetrahydrofolate  (cytosol)
   Genes: Photobacterium_phosphoreum_S39_bc34__testmultiplegenomes.RAST.CDS.2128

3. ATP L methionine S adenosyltransferase (R_rxn00126), EC 2.5.1.6
   ATP + H2O + L-Methionine → H+ + Phosphate + Diphosphate + S-Adenosyl-L-methionine  (cytosol)
   Genes: Photobacterium_phosphoreum_S39_bc34__testmultiplegenomes.RAST.CDS.2277

4. 5 Methyltetrahydropteroyltri L glutamate L homocysteine S methyltransferase (R_rxn03052), EC 2.1.1.14
   L-Homocysteine + 5mthglu ⇌ L-Methionine + thglu  (cytosol)
   Genes: Photobacterium_phosphoreum_S39_bc34__testmultiplegenomes.RAST.CDS.2991

5. L methionine oxidized thioredoxin S oxidoreductase (R_rxn06077), EC 1.8.4.13, 1.8.4.14
   H2O + L-Methionine + Oxidized thioredoxin ⇌ Reduced thioredoxin + L-Methionine Sulfoxide  (cytosol)
   Genes: Photobacterium_phosphoreum_S39_bc34__testmultiplegenomes.RAST.CDS.3378 or Photobacterium_phosphoreum_S39_bc34__testmultiplegenomes.RAST.CDS.370

6. S Adenosyl L homocysteine homocysteinylribohydrolase (R_rxn00143), EC 3.2.2.9
   H2O + S-Adenosyl-L-homocysteine ⇌ Adenine + S-Ribosyl-L-homocysteine  (cytosol)
   Genes: Photobacterium_phosphoreum_S39_bc34__testmultiplegenomes.RAST.CDS.1428

7. Methylthioadenosine methylthioribohydrolase (R_rxn01021), EC 3.2.2.16, 3.2.2.9
   H2O + 5-Methylthioadenosine ⇌ Adenine + 5-Methylthio-D-ribose  (cytosol)
   Genes: Photobacterium_phosphoreum_S39_bc34__testmultiplegenomes.RAST.CDS.1428 and Photobacterium_phosphoreum_S39_bc34__testmultiplegenomes.RAST.CDS.1428

8. S methyl 5 thioadenosine phosphate S methyl 5 thio alpha D ribosyl transferase (R_rxn01022), EC 2.4.2.28
   Phosphate + 5-Methylthioadenosine ⇌ Adenine + 5-Methylthio-5-deoxy-D-ribose 1-phosphate  (cytosol)
   Genes: Photobacterium_phosphoreum_S39_bc34__testmultiplegenomes.RAST.CDS.4188

9. acetyl CoA L serine O acetyltransferase (R_rxn00423), EC 2.3.1.30
   Acetyl-CoA + L-Serine → CoA + O-Acetyl-L-serine  (cytosol)
   Genes: Photobacterium_phosphoreum_S39_bc34__testmultiplegenomes.RAST.CDS.2018

10. O3 acetyl L serine hydrogen sulfide 2 amino 2 carboxyethyltransferase (R_rxn00649), EC 2.5.1.47, 2.5.1.65
   O-Acetyl-L-serine + Hydrogen sulfide → Acetate + L-Cysteine  (cytosol)
   Genes: Photobacterium_phosphoreum_S39_bc34__testmultiplegenomes.RAST.CDS.1147

11. O Acetyl L homoserine succinate lyase adding cysteine (R_rxn02302), EC 2.5.1.48
   L-Cysteine + O Acetyl L homoserine ⇌ H+ + Acetate + L-Cystathionine  (cytosol)
   Genes: Photobacterium_phosphoreum_S39_bc34__testmultiplegenomes.RAST.CDS.2046

12. RXN 721d (R_rxn28338)
   L-Cysteine + O Acetyl L homoserine ⇌ H+ + Acetate + L-Cystathionine  (cytosol)
   Genes: Photobacterium_phosphoreum_S39_bc34__testmultiplegenomes.RAST.CDS.2046

13. O Succinyl L homoserine succinate lyase adding cysteine (R_rxn15395), EC 2.5.1.48, 4.2.99.9
   L-Cysteine + O-Succinyl-L-homoserine ⇌ H+ + Succinate + L-Cystathionine  (cytosol)
   Genes: Photobacterium_phosphoreum_S39_bc34__testmultiplegenomes.RAST.CDS.2046

14. L Cysteine 2 oxoglutarate aminotransferase (R_rxn00647), EC 2.6.1.1, 2.6.1.3
   2-Oxoglutarate + L-Cysteine ⇌ L-Glutamate + Mercaptopyruvate  (cytosol)
   Genes: Photobacterium_phosphoreum_S39_bc34__testmultiplegenomes.RAST.CDS.3848 or Photobacterium_phosphoreum_S39_bc34__testmultiplegenomes.RAST.CDS.713

15. Succinyl CoA L homoserine O succinyltransferase (R_rxn01304), EC 2.3.1.46
   Succinyl-CoA + L-Homoserine → CoA + O-Succinyl-L-homoserine  (cytosol)
   Genes: Photobacterium_phosphoreum_S39_bc34__testmultiplegenomes.RAST.CDS.2126

16. O Succinyl L homoserine succinate lyase deaminating 2 oxobutanoate forming (R_rxn00740), EC 2.5.1.48, 4.3.1.-
   H2O + O-Succinyl-L-homoserine → H+ + Ammonium + Succinate + 2-Oxobutanoate  (cytosol)
   Genes: Photobacterium_phosphoreum_S39_bc34__testmultiplegenomes.RAST.CDS.2046

17. O4 succinyl L homoserine hydrogen sulfide S 3 amino 3 carboxypropyltransferase (R_rxn05957), EC 2.5.1.-, 2.5.1.48
   Hydrogen sulfide + O-Succinyl-L-homoserine → L-Homocysteine + Succinate  (cytosol)
   Genes: Photobacterium_phosphoreum_S39_bc34__testmultiplegenomes.RAST.CDS.2046